Pathway: Valine, leucine and isoleucine degradation - Thermosynechococcus vestitus
KEGG pathway tel00280
Organism: Thermosynechococcus vestitus (Prokaryotes > Bacteria > Cyanobacteriota > Thermosynechococcus)
Genes are placed on KEGG's reference pathway by orthology. The organism may not use every step.
Class: Metabolism > Amino acid metabolism

[Reactions]
* L-Leucine <=> 4-Methyl-2-oxopentanoate. L-Leucine + 2-Oxoglutarate <=> 4-Methyl-2-oxopentanoate + L-Glutamate (R01090, EC 2.6.1.42). Catalysed by branched-chain amino acid aminotransferase: tll1462, tll2043.
* Enzyme N6-(dihydrolipoyl)lysine => Enzyme N6-(lipoyl)lysine. Enzyme N6-(dihydrolipoyl)lysine + NAD+ <=> Enzyme N6-(lipoyl)lysine + NADH + H+ (R07618, EC 1.8.1.4). Catalysed by dihydrolipoyl dehydrogenase: tll0868.
* L-Valine <=> 3-Methyl-2-oxobutanoic acid. L-Valine + 2-Oxoglutarate <=> 3-Methyl-2-oxobutanoic acid + L-Glutamate (R01214, EC 2.6.1.42). Catalysed by branched-chain amino acid aminotransferase: tll1462, tll2043.
* L-Isoleucine <=> (S)-3-Methyl-2-oxopentanoic acid. L-Isoleucine + 2-Oxoglutarate <=> (S)-3-Methyl-2-oxopentanoic acid + L-Glutamate (R02199, EC 2.6.1.42). Catalysed by branched-chain amino acid aminotransferase: tll1462, tll2043.
* L-3-Aminoisobutanoate <=> (S)-Methylmalonate semialdehyde. L-Alanine + (S)-Methylmalonate semialdehyde <=> Pyruvate + L-3-Aminoisobutanoate (R04187, EC 2.6.1.18). Catalysed by beta-alanine--pyruvate transaminase: tlr0408.
